MapMan bin: Multi-process regulation > RAM (Regulation of Ace2 and Morphogenesis) signalling > protein kinase component (NDR)
Species: Capsicum annuum
Database: MapMan bin assignment (PLAZA 5.0)
Identifier: 27.12.1
Parent bin: Multi-process regulation > RAM (Regulation of Ace2 and Morphogenesis) signalling

Genes assigned to this bin (8):
- CAN.G1518.11
- CAN.G1583.9
- CAN.G941.15
- CAN.G56.4
- CAN.G2430.2
- CAN.G1030.2
- CAN.G1070.9
- CAN.G1634.8
